Prolonged ERK activation events

Organism: Drosophila melanogaster
Source: Reactome R-DME-169893; GO: MAPK cascade (GO:0000165)

Inferred computationally, by protein orthology, from the curated human pathway; names of forms and residue numbers follow that pathway's proteins.

PMID: 9069267, 12765839

Part of: Signalling to ERKs
Contains the pathways:
- Frs2-mediated activation

Participating genes (sub-pathways included) (5): 14-3-3zeta, Dsor1, Raf, Rap1, rl